Path2Models BMID000000141562: Toluene degradation
Organism: Burkholderia sp. (strain CCGE1003)
17 reactions and 37 genes.
The model assigns no subsystems; reactions are grouped by the KEGG pathway of their KEGG reaction, so a group may be only a fragment of its pathway. Arrows are two-way because the pipeline did not curate directions.

reaction | equation | compartment | EC | gene rule | PMID
4-Methylmuconolactone lyase (decyclizing) | H(+) + 3-methyl-cis,cis-muconate <-> 4-carboxylatomethyl-4-methylbut-2-en-1,4-olide(1-) | intracellular | 5.5.1.1, 5.5.1.7 | BC1003_3864 | -
4-Methylcatechol:oxygen 1,2-oxidoreductase(decyclizing) | 2 H(+) + 3-methyl-cis,cis-muconate <-> dioxygen + 4-methylcatechol | intracellular | 1.13.11.1 | BC1003_3862 | -
toluene,NADH:oxygen oxidoreductase (1,2-hydroxylating) | H(+) + NADH(2-) + dioxygen + toluene <-> toluene-cis-1,2-dihydrodiol + NAD(+) | intracellular | 1.14.12.11 | BC1003_5017 or BC1003_5029 | -
3-hydroxybenzaldehyde:NAD+ oxidoreductase | H2O + 3-hydroxybenzaldehyde + NAD(+) <-> H(+) + H(+) + NADH(2-) + 3-hydroxybenzoate | intracellular | 1.2.1.28, 1.2.1.64 | BC1003_4248 | -
3-hydroxybenzaldehyde:NADP+ oxidoreductase | H2O + 3-hydroxybenzaldehyde + NADP(+) <-> 2 H(+) + NADPH + 3-hydroxybenzoate | intracellular | 1.2.1.7 | BC1003_4248 | -
Benzaldehyde:NAD+ oxidoreductase | H2O + benzaldehyde + NAD(+) <-> 2 H(+) + NADH(2-) + benzoate | intracellular | 1.17.1.4, 1.2.1.21, 1.2.1.24, 1.2.1.28, 1.2.1.29, 1.2.1.3, 1.2.1.36, 1.2.1.39, 1.2.1.5, 1.2.1.64, 1.5.1.12 | BC1003_4248 or MetaCyc_GBXV_4317_MONOMER | -
benzaldehyde:NADP+ oxidoreductase | H2O + benzaldehyde + NADP(+) <-> 2 H(+) + benzoate + NADPH | intracellular | 1.2.1.28, 1.2.1.5, 1.2.1.7 | BC1003_4248 or MetaCyc_GBXV_3391_MONOMER | -
4-hydroxybenzaldehyde:NAD+ oxidoreductase | H2O + 4-hydroxybenzaldehyde + NAD(+) <-> 2 H(+) + NADH(2-) + 4-hydroxybenzoate | intracellular | 1.17.1.4, 1.2.1.28, 1.2.1.64, 1.2.1.67 | BC1003_4248 | -
4-Hydroxybenzaldehyde:NADP+ oxidoreductase | H2O + NADP(+) + 4-hydroxybenzaldehyde <-> 2 H(+) + 4-hydroxybenzoate + NADPH | intracellular | 1.2.1.-, 1.2.1.64, 1.2.1.7 | BC1003_4248 | -
Toluene,NADPH:oxogen oxidoreductase (3-hydroxylating) | H2O + 3-phenylphenol + NADP(+) <-> H(+) + dioxygen + NADPH + toluene | intracellular | 1.14.13.- | BC1003_0484 | -
4-cresol:acceptor oxidoreductase (methyl-hydroxylating) | 4 reduced ferredoxin + 4-hydroxybenzaldehyde <-> 4 oxidized ferredoxin + H2O + 4-methylphenol | intracellular | 1.17.99.1 | BC1003_1960 | -
dienelactone hydrolase | H2O + 3-Chloro-2-methyldienelactone <-> H(+) + 3-chloro-2-methyl-maleylacetate | intracellular | 3.1.1.45 | BC1003_0146 or BC1003_4545 or BC1003_4828 | -
dienelactone hydrolase | H2O + 2-chloro-5-methyl-dienelactone <-> H(+) + 2-chloro-5-methyl-maleylacetate | intracellular | 3.1.1.-, 3.1.1.45 | BC1003_0146 or BC1003_4545 or BC1003_4828 | -
muconate cycloisomerase | H(+) + 3-methyl-cis,cis-muconate <-> 4-carboxylatomethyl-3-methylbut-2-en-1,4-olide(1-) | intracellular | 5.5.1.1 | BC1003_3864 | -
3-methyl-5-oxo-2,5-dihydrofuran-2-acetate delta3-delat2-isomerase | 4-carboxylatomethyl-3-methylbut-2-en-1,4-olide(1-) <-> 4-methyl-3-oxoadipate-enol-lactone | intracellular | 5.3.3.-, 5.3.3.4, 5.5.1.- | MetaCyc_GBXV_3932_MONOMER | -
R09226 | H2O + 4-methyl-3-oxoadipate-enol-lactone <-> H(+) + 4-methyl-3-oxoadipate | intracellular | 3.1.1.-, 3.1.1.24 | MetaCyc_GBXV_5183_MONOMER | -
R05599 | H2O + (E)-2-benzylidenesuccinyl-CoA(5-) <-> 2-carboxymethyl-3-hydroxyphenylpropionyl-CoA | intracellular | 4.2.1.- | MetaCyc_GBXV_3869_MONOMER or MetaCyc_GBXV_4804_MONOMER or MetaCyc_GBXV_4907_MONOMER or MetaCyc_GBXV_4941_MONOMER or MetaCyc_GBXV_5198_MONOMER or MetaCyc_GBXV_5486_MONOMER or MetaCyc_GBXV_5558_MONOMER or MetaCyc_GBXV_5652_MONOMER or MetaCyc_GBXV_5653_MONOMER or MetaCyc_GBXV_5990_MONOMER or MetaCyc_GBXV_6144_MONOMER or MetaCyc_GBXV_226_MONOMER or MetaCyc_GBXV_393_MONOMER or MetaCyc_GBXV_510_MONOMER or MetaCyc_GBXV_599_MONOMER or MetaCyc_GBXV_661_MONOMER or MetaCyc_GBXV_697_MONOMER or MetaCyc_GBXV_1352_MONOMER or MetaCyc_GBXV_1482_MONOMER or MetaCyc_GBXV_2325_MONOMER or MetaCyc_GBXV_2330_MONOMER or MetaCyc_GBXV_2632_MONOMER or MetaCyc_GBXV_3129_MONOMER | -

Genes: BC1003_4248, BC1003_5017, BC1003_5029, MetaCyc_GBXV_4317_MONOMER, BC1003_3864, BC1003_3862, BC1003_1960, BC1003_0146, BC1003_4545, BC1003_4828, MetaCyc_GBXV_3391_MONOMER, BC1003_0484, MetaCyc_GBXV_3932_MONOMER, MetaCyc_GBXV_5183_MONOMER, MetaCyc_GBXV_3869_MONOMER, MetaCyc_GBXV_4804_MONOMER, MetaCyc_GBXV_4907_MONOMER, MetaCyc_GBXV_4941_MONOMER, MetaCyc_GBXV_5198_MONOMER, MetaCyc_GBXV_5486_MONOMER, MetaCyc_GBXV_5558_MONOMER, MetaCyc_GBXV_5652_MONOMER, MetaCyc_GBXV_5653_MONOMER, MetaCyc_GBXV_5990_MONOMER, MetaCyc_GBXV_6144_MONOMER, MetaCyc_GBXV_226_MONOMER, MetaCyc_GBXV_393_MONOMER, MetaCyc_GBXV_510_MONOMER, MetaCyc_GBXV_599_MONOMER, MetaCyc_GBXV_661_MONOMER, MetaCyc_GBXV_697_MONOMER, MetaCyc_GBXV_1352_MONOMER, MetaCyc_GBXV_1482_MONOMER, MetaCyc_GBXV_2325_MONOMER, MetaCyc_GBXV_2330_MONOMER, MetaCyc_GBXV_2632_MONOMER, MetaCyc_GBXV_3129_MONOMER